Secondary metabolism > terpenoids > carotenoid biosynthesis > carotenes > lycopene epsilon cyclase (LCY-e)
Triticum aestivum, MapMan bin assignment (PLAZA 5.0)

Identifier: 9.1.6.1.5
Parent bin: Secondary metabolism > terpenoids > carotenoid biosynthesis > carotenes

Genes assigned to this bin (3):
- e-LCY3A
- e-LCY3D
- LOC123069994 (lycopene epsilon cyclase, chloroplastic)
